A KEGG organism pathway
Organism: Roseiflexus castenholzii (Prokaryotes > Bacteria > Chloroflexota > Roseiflexus)
Derived from the reference map by orthology, which does not show that the pathway is active here.

Reactions
  Acetyl-CoA => Malonyl-CoA. ATP + Acetyl-CoA + HCO3- <=> ADP + Orthophosphate + Malonyl-CoA (R00742, EC 6.4.1.2). Catalysed by acetyl-CoA/propionyl-CoA/long-chain acyl-CoA carboxylase, biotin carboxylase, biotin carboxyl carrier protein: Rcas_4290.
  Malonyl-CoA + Acyl-carrier protein => Malonyl-[acyl-carrier protein]. Malonyl-CoA + Acyl-carrier protein <=> CoA + Malonyl-[acyl-carrier protein] (R01626, EC 2.3.1.39). Catalysed by [acyl-carrier-protein] S-malonyltransferase: Rcas_1491.
  Very-long-chain acyl-CoA => Very-long-chain alpha-carboxyacyl-CoA. ATP + Very-long-chain acyl-CoA + HCO3- <=> ADP + Orthophosphate + Very-long-chain alpha-carboxyacyl-CoA (R13256, EC 6.4.1.-). Catalysed by acetyl-CoA/propionyl-CoA/long-chain acyl-CoA carboxylase, biotin carboxylase, biotin carboxyl carrier protein: Rcas_4290.
  Apo-[acyl-carrier protein] => Acyl-carrier protein. CoA + Apo-[acyl-carrier protein] <=> Adenosine 3',5'-bisphosphate + Acyl-carrier protein (R01625, EC 2.7.8.7). Catalysed by holo-[acyl-carrier protein] synthase: Rcas_3481.

Other genes on the map
  Rcas_3256: acyl carrier protein [K02078]

The pathway described above: Mycolic acid biosynthesis - Roseiflexus castenholzii
KEGG pathway rca00074
Class: Metabolism > Lipid metabolism

Mycolic acids are alpha-alkyl, beta-hydroxy long-chain fatty acids, which are essential components of the cell walls of mycobacteria and related bacteria such as Nocardia and Rhodococcus. The structures of mycolic acids are composed of a meromycolic chain and an alpha-branch. Functional groups and carbon chain lengths vary depending on the genus, species and strain levels of bacteria. Corynebacteria also synthesize mycolic acids, called corynomycolic acids, which are shorter and less modified than mycobacterial mycolic acids. In mycobacteria, the biosynthetic pathway starts with de novo synthesis and elongation of fatty acids by FAS I and FAS II, respectively. FAS II products undergo further elongation, desaturation and modification to produce meromycolic acids, while carboxylation of very-long-chain acyl-CoA further elongated by FAS I yields carboxyacyl-CoA (alpha-branch). Mycolic beta-ketoester formed by condensation of the activated meromycolic chain and the carboxylated acyl chain, upon reduction, leads to the mature mycolate, TMM (trehalose monomycolate). Mycolyltransferase (Ag85) then catalyzes the transfer of a mycolate from TMM to the cell wall arabinogalactan and to other TMMs to form mAGP and TDM (trehalose dimycolate), respectively.
